Organism: Medicago truncatula
Source: MapMan bin assignment (PLAZA 5.0)

Genes assigned to this bin (1):
- Medtr4g094672

MapMan bin: Multi-process regulation > phosphatidylinositol and inositol phosphate system > degradation > inositol-polyphosphate 1-phosphatase (SAL)
Identifier: 27.5.2.3
Parent bin: Multi-process regulation > phosphatidylinositol and inositol phosphate system > degradation
